One subsystem of 2932264.3 (emmamglass/ProbioticsAndWomensHealth), a genome-scale metabolic model of Bowdeniella massiliensis: 17 reactions and 25 genes.
The model file names no subsystems; reactions are grouped by the subsystem or pathway that their identifiers have in BiGG, VMH, KEGG or MetaCyc, so a group may be only a fragment of its pathway.
The model names genes by KEGG entries, such as ahw:NCTC11636_00652. These are probably homologs, not this organism's own genes.

1. Rxnbwi-19.X, EC 2.7.1.23
   ATP + NAD <-> NADP + ADP + H+  (cytosol)
   Genes: ahw:NCTC11636_00652

2. Nad(P)(+) Transhydrogenase (B-Specific), EC 1.6.1.1, 1.6.1.2, 1.6.1.3
   NAD + NADPH <-> NADH + NADP  (cytosol)
   Genes: gez:FE251_00185 or gez:FE251_00195 or gez:FE251_00190

3. NAD diphosphatase, EC 3.6.1.22, 3.6.1.9
   H2O + NAD -> AMP + 2 H+ + Nicotinamide ribonucleotide  (cytosol)
   Genes: hrr:HZS55_19170 or bsau:DWV08_02990 or psu:Psesu_0392

4. Atp:Nicotinamide-Nucleotide Adenylyltransferase, Nucleus, EC 2.7.7.1, 2.7.7.18
   Nicotinamide ribonucleotide + ATP <-> NAD + PPi  (cytosol)
   Genes: bcv:Bcav_1634 or mul:MUL_3692

5. Nicotinamide ribonucleotide phosphohydrolase, EC 3.1.3.5
   H2O + Nicotinamide ribonucleotide <-> N-Ribosylnicotinamide + Phosphate  (cytosol)
   Genes: cceu:CBR64_11345 or cgv:CGLAU_01430 or elm:ELI_1167 or bih:BIP78_1623 or cej:GC089_00705 or frn:F1C15_11105

6. N-ribosylnicotinamide ribohydrolase, EC 3.2.2.-, 3.2.2.1
   H2O + N-Ribosylnicotinamide -> beta-D-Ribofuranose + H+ + Nicotinamide  (cytosol)
   Genes: tbi:Tbis_2587

7. Nicotinamidase, EC 3.5.1.19, 3.5.1.4
   Nicotinamide + H2O <-> NH3 + Niacin  (cytosol)
   Genes: jde:Jden_1959

8. Nicotinate Phosphoribosyltransferase, EC 2.4.2.11
   PPi + Nicotinate ribonucleotide <-> Niacin + PRPP  (cytosol)
   Genes: aaxa:NCTC10138_01451 or gez:FE251_03510

9. Nicotinate D-ribonucleoside:orthophosphate ribosyltransferase, EC 2.4.2.1
   Nicotinate D-ribonucleoside + Phosphate <-> H+ + Niacin + Ribose 1-phosphate  (cytosol)
   Genes: sanw:G7063_04370 or gez:FE251_10295

10. N-Ribosylnicotinamide:orthophosphate ribosyltransferase, EC 2.4.2.1
   Phosphate + N-Ribosylnicotinamide <-> H+ + Nicotinamide + Ribose 1-phosphate  (cytosol)
   Genes: sanw:G7063_04370 or gez:FE251_10295

11. Nicotinamide-D-ribonucleotide amidohydrolase, EC 3.5.1.42
   H2O + Nicotinamide ribonucleotide <-> NH3 + Nicotinate ribonucleotide  (cytosol)
   Genes: bcv:Bcav_2456

12. Atp:Nicotinamide-Nucleotide Adenylyltransferase, Nucleus, EC 2.7.7.1, 2.7.7.18
   Nicotinate ribonucleotide + ATP -> Deamido-NAD + PPi  (cytosol)
   Genes: bcv:Bcav_1634 or mul:MUL_3692

13. Deamino-NAD+ nucleotidohydrolase, EC 3.6.1.22, 3.6.1.9
   H2O + Deamido-NAD <-> AMP + 2 H+ + Nicotinate ribonucleotide  (cytosol)
   Genes: hrr:HZS55_19170 or bsau:DWV08_02990 or psu:Psesu_0392

14. Nicotinate D-ribonucleotide phosphohydrolase, EC 3.1.3.5
   H2O + Nicotinate ribonucleotide -> Nicotinate D-ribonucleoside + Phosphate  (cytosol)
   Genes: cceu:CBR64_11345 or cgv:CGLAU_01430 or elm:ELI_1167 or bih:BIP78_1623 or cej:GC089_00705 or frn:F1C15_11105

15. Nad(+) Synthase (Glutamine-Hydrolysing), EC 6.3.5.1
   H2O + ATP + L-Glutamine + Deamido-NAD -> NAD + PPi + AMP + L-Glutamate + 2 H+  (cytosol)
   Genes: jde:Jden_1488

16. N-Formylmaleamic Acid Amidohydrolase, EC 3.5.1.106
   N-Formyl maleamic acid + H2O <-> Maleamate + Formate + H+  (cytosol)
   Genes: pphr:APZ00_25425

17. Quinolinate Synthase, EC 2.5.1.72
   Iminoaspartate + Glycerone-phosphate -> Quinolinate + 2 H2O + Phosphate + H+  (cytosol)
   Genes: saga:M5M_19155

Genes: ahw:NCTC11636_00652, bcv:Bcav_1634, mul:MUL_3692, cceu:CBR64_11345, cgv:CGLAU_01430, elm:ELI_1167, bih:BIP78_1623, cej:GC089_00705, frn:F1C15_11105, gez:FE251_00185, gez:FE251_00195, gez:FE251_00190, aaxa:NCTC10138_01451, gez:FE251_03510, hrr:HZS55_19170, bsau:DWV08_02990, psu:Psesu_0392, bcv:Bcav_2456, jde:Jden_1959, tbi:Tbis_2587, sanw:G7063_04370, gez:FE251_10295, jde:Jden_1488, pphr:APZ00_25425, saga:M5M_19155

Subsystem: Nicotinate and nicotinamide metabolism